Pathway: Porphyrin metabolism - Rhodococcus rhodochrous
KEGG pathway rrt00860
Organism: Rhodococcus rhodochrous (Prokaryotes > Bacteria > Actinomycetota > Rhodococcus)
Projected from a reference pathway through KEGG orthologs, so not all of it need apply to this organism.
Class: Metabolism > Metabolism of cofactors and vitamins

Porphyrins are a group of chemical compounds with the backbone ring structure consisting of four linked pyrrole units. Metal complexes of porphyrins, as well as those of corrinoids with the one-carbon shorter ring structure, play important biological roles. They include iron-containing heme, magnesium-containing chlorophyll, nickel-containing coenzyme F430 and cobalt-containing cobamide (such as vitamin B12 coenzyme) as shown in this map.

Cobalamin biosynthesis, cobyrinate a,c-diamide => cobalamin (module M00122, complete in this genome)
Step 1: Cob(II)yrinate a,c diamide => Adenosyl cobyrinate a,c diamide. 2 ATP + 2 Cob(II)yrinate a,c diamide + [Reduced NADPH---hemoprotein reductase] <=> 2 Triphosphate + 2 Adenosyl cobyrinate a,c diamide + [Oxidized NADPH---hemoprotein reductase] (R12184, EC 2.5.1.17). Catalysed by cob(I)alamin adenosyltransferase: 4535765_01700; cob(I)alamin adenosyltransferase: btuR (4535765_03949).
Step 2: Adenosyl cobyrinate a,c diamide => Adenosyl cobyrinate hexaamide. Adenosyl cobyrinate a,c diamide + 4 L-Glutamine + 4 ATP + 4 H2O <=> Adenosyl cobyrinate hexaamide + 4 L-Glutamate + 4 Orthophosphate + 4 ADP (R05225, EC 6.3.5.10). Catalysed by adenosylcobyric acid synthase: cobQ (4535765_03974).
Step 3: Adenosyl cobyrinate hexaamide => Adenosyl cobinamide. ATP + Adenosyl cobyrinate hexaamide + (R)-1-Aminopropan-2-ol <=> ADP + Orthophosphate + Adenosyl cobinamide (R07302, EC 6.3.1.10). Catalysed by adenosylcobinamide-phosphate synthase: cobD (4535765_03951).
Step 4: Adenosyl cobinamide => Adenosyl cobinamide phosphate. Adenosyl cobinamide + ATP <=> Adenosyl cobinamide phosphate + ADP (R05221, EC 2.7.1.156). Catalysed by adenosylcobinamide kinase / adenosylcobinamide-phosphate guanylyltransferase: cobU (4535765_03878). Alternatively: Adenosyl cobinamide + GTP <=> Adenosyl cobinamide phosphate + GDP (R06558, EC 2.7.1.156). Catalysed by adenosylcobinamide kinase / adenosylcobinamide-phosphate guanylyltransferase: cobU.
Alternative to steps 3-4: Adenosyl cobyrinate hexaamide => Adenosyl cobinamide phosphate. Adenosyl cobyrinate hexaamide + D-1-Aminopropan-2-ol O-phosphate + ATP <=> Adenosyl cobinamide phosphate + ADP + Orthophosphate (R06529, EC 6.3.1.10). Catalysed by adenosylcobinamide-phosphate synthase: cobD.
Step 5: Adenosyl cobinamide phosphate => Adenosine-GDP-cobinamide. Adenosyl cobinamide phosphate + GTP <=> Adenosine-GDP-cobinamide + Diphosphate (R05222, EC 2.7.7.62). Catalysed by adenosylcobinamide kinase / adenosylcobinamide-phosphate guanylyltransferase: cobU.
Step 6: New starting compound: Dimethylbenzimidazole => N1-(5-Phospho-alpha-D-ribosyl)-5,6-dimethylbenzimidazole. Nicotinate D-ribonucleotide + Dimethylbenzimidazole <=> Nicotinate + N1-(5-Phospho-alpha-D-ribosyl)-5,6-dimethylbenzimidazole + H+ (R04148, EC 2.4.2.21). Catalysed by nicotinate-nucleotide--dimethylbenzimidazole phosphoribosyltransferase: cobT (4535765_03021).
Step 7: N1-(5-Phospho-alpha-D-ribosyl)-5,6-dimethylbenzimidazole => alpha-Ribazole. N1-(5-Phospho-alpha-D-ribosyl)-5,6-dimethylbenzimidazole + H2O <=> alpha-Ribazole + Orthophosphate (R04594, EC 3.1.3.73). Catalysed by ribonuclease H / adenosylcobalamin/alpha-ribazole phosphatase: 4535765_03049.
Step 8: Adenosine-GDP-cobinamide + alpha-Ribazole => Cobamide coenzyme. Cobamide coenzyme + GMP <=> Adenosine-GDP-cobinamide + alpha-Ribazole (R05223, EC 2.7.8.26). Catalysed by adenosylcobinamide-GDP ribazoletransferase: cobS (4535765_03022).

Heme biosynthesis, bacteria, glutamyl-tRNA => coproporphyrin III => heme (module M00926, complete in this genome)
Step 1: L-Glutamyl-tRNA(Glu) => (S)-4-Amino-5-oxopentanoate. L-Glutamyl-tRNA(Glu) + NADPH + H+ <=> (S)-4-Amino-5-oxopentanoate + tRNA(Glu) + NADP+ (R04109, EC 1.2.1.70). Catalysed by glutamyl-tRNA reductase: hemA (4535765_03685).
Step 2: (S)-4-Amino-5-oxopentanoate => 5-Aminolevulinate. 5-Aminolevulinate <=> (S)-4-Amino-5-oxopentanoate (R02272, EC 5.4.3.8). Catalysed by glutamate-1-semialdehyde 2,1-aminomutase: hemL_1 (4535765_00201), hemL_2 (4535765_03677).
Step 3: 5-Aminolevulinate => Porphobilinogen. 2 5-Aminolevulinate <=> Porphobilinogen + 2 H2O (R00036, EC 4.2.1.24). Catalysed by porphobilinogen synthase: hemB (4535765_03682).
Step 4: Porphobilinogen => Hydroxymethylbilane. 4 Porphobilinogen + H2O <=> Hydroxymethylbilane + 4 Ammonia (R00084, EC 2.5.1.61). Catalysed by hydroxymethylbilane synthase: hemC (4535765_03684).
Step 5: Hydroxymethylbilane => Uroporphyrinogen III. Hydroxymethylbilane <=> Uroporphyrinogen III + H2O (R03165, EC 4.2.1.75). Catalysed by uroporphyrinogen-III synthase: 4535765_03301; uroporphyrinogen III methyltransferase / synthase: hemD (4535765_03683).
Step 6: Uroporphyrinogen III => Coproporphyrinogen III. Uroporphyrinogen III <=> Coproporphyrinogen III + 4 CO2 (R03197, EC 4.1.1.37). Catalysed by uroporphyrinogen decarboxylase: hemE (4535765_02091).
Step 7: Coproporphyrinogen III => Coproporphyrin III. Coproporphyrinogen III + 3 Oxygen <=> Coproporphyrin III + 3 Hydrogen peroxide (R04178, EC 1.3.3.15). Catalysed by protoporphyrinogen/coproporphyrinogen III oxidase: hemY (4535765_02092).
Step 8: Coproporphyrin III => Fe-coproporphyrin III. Fe-coproporphyrin III + 2 H+ <=> Coproporphyrin III + Fe2+ (R11329, EC 4.99.1.9). Catalysed by protoporphyrin/coproporphyrin ferrochelatase: hemH (4535765_02253).
Step 9: Fe-coproporphyrin III => Heme. Fe-coproporphyrin III + 2 Hydrogen peroxide <=> Heme + 2 CO2 + 4 H2O (R11522, EC 1.3.98.5). Catalysed by hydrogen peroxide-dependent heme synthase: 4535765_02093.

Siroheme biosynthesis, glutamyl-tRNA => siroheme (module M00846, complete in this genome)
Step 1: L-Glutamyl-tRNA(Glu) => (S)-4-Amino-5-oxopentanoate. Reaction R04109 (hemA), as in step 1 of module M00926.
Step 2: (S)-4-Amino-5-oxopentanoate => 5-Aminolevulinate. Reaction R02272 (hemL_1, hemL_2), as in step 2 of module M00926.
Step 3: 5-Aminolevulinate => Porphobilinogen. Reaction R00036 (hemB), as in step 3 of module M00926.
Step 4: Porphobilinogen => Hydroxymethylbilane. Reaction R00084 (hemC), as in step 4 of module M00926.
Step 5: Hydroxymethylbilane => Uroporphyrinogen III. Reaction R03165 (4535765_03301, hemD), as in step 5 of module M00926.
Step 6: Uroporphyrinogen III => Precorrin 2. 2 S-Adenosyl-L-methionine + Uroporphyrinogen III <=> 2 S-Adenosyl-L-homocysteine + Precorrin 2 (R03194, EC 2.1.1.107). Catalysed by uroporphyrin-III C-methyltransferase / precorrin-2 dehydrogenase / sirohydrochlorin ferrochelatase: cysG (4535765_01953); uroporphyrinogen III methyltransferase / synthase: hemD.
Step 7: Precorrin 2 => Sirohydrochlorin. Precorrin 2 + NAD+ <=> Sirohydrochlorin + NADH + H+ (R03947, EC 1.3.1.76). Catalysed by uroporphyrin-III C-methyltransferase / precorrin-2 dehydrogenase / sirohydrochlorin ferrochelatase: cysG.
Step 8: Sirohydrochlorin => Siroheme. Siroheme + 2 H+ <=> Fe2+ + Sirohydrochlorin (R02864, EC 4.99.1.4). Catalysed by uroporphyrin-III C-methyltransferase / precorrin-2 dehydrogenase / sirohydrochlorin ferrochelatase: cysG.

Cobalamin biosynthesis, aerobic, uroporphyrinogen III => precorrin 2 => cobyrinate a,c-diamide (module M00925, partly present)
Step 1: Uroporphyrinogen III => Precorrin 2. Reaction R03194 (cysG, hemD), as in step 6 of module M00846.
Step 2: Precorrin 2 => Precorrin 3A. S-Adenosyl-L-methionine + Precorrin 2 <=> S-Adenosyl-L-homocysteine + Precorrin 3A + H+ (R03948, EC 2.1.1.130). Catalysed by precorrin-2 C20-methyltransferase / precorrin-3B C17-methyltransferase: cobI (4535765_03942).
Step 3: Precorrin 3A => Precorrin 3B. Precorrin 3A + Oxygen + NADH + H+ <=> Precorrin 3B + NAD+ + H2O (R05217, EC 1.14.13.83). Catalysed by precorrin-3B synthase: 4535765_02673, cobG (4535765_03940).
Step 4: Precorrin 3B => Precorrin 4. S-Adenosyl-L-methionine + Precorrin 3B <=> S-Adenosyl-L-homocysteine + Precorrin 4 (R05180, EC 2.1.1.131). Catalysed by precorrin-2 C20-methyltransferase / precorrin-3B C17-methyltransferase: cobI.
Step 5: Precorrin 4 => Precorrin 5. S-Adenosyl-L-methionine + Precorrin 4 <=> S-Adenosyl-L-homocysteine + Precorrin 5 (R05181, EC 2.1.1.133). Catalysed by precorrin-4/cobalt-precorrin-4 C11-methyltransferase: cobM (4535765_03945).
Step 6: Precorrin 5 => Precorrin 6X. Precorrin 6X + Acetate + S-Adenosyl-L-homocysteine <=> Precorrin 5 + S-Adenosyl-L-methionine + H2O (R05219, EC 2.1.1.152). Catalysed by precorrin-6A synthase: cbiL (4535765_03937).
Step 7: Precorrin 6X => Precorrin 6Y. Precorrin 6Y + NADP+ <=> Precorrin 6X + NADPH + H+ (R05150, EC 1.3.1.54). Catalysed by precorrin-6A/cobalt-precorrin-6A reductase: cobK (4535765_03973).
Step 8: Precorrin 6Y => Precorrin 8X. 2 S-Adenosyl-L-methionine + Precorrin 6Y <=> 2 S-Adenosyl-L-homocysteine + Precorrin 8X + CO2 (R05149, EC 2.1.1.132). Catalysed by precorrin-6B C5,15-methyltransferase / cobalt-precorrin-6B C5,C15-methyltransferase: cobL (4535765_03946).
Step 9: Precorrin 8X <=> Hydrogenobyrinate (R05177, EC 5.4.99.61). Catalysed by precorrin-8X/cobalt-precorrin-8 methylmutase: cobH (4535765_03941).
Step 10: Hydrogenobyrinate => Hydrogenobyrinate a,c diamide. Hydrogenobyrinate + 2 L-Glutamine + 2 ATP + 2 H2O <=> Hydrogenobyrinate a,c diamide + 2 Orthophosphate + 2 L-Glutamate + 2 ADP (R05224, EC 6.3.5.9). Catalysed by cobyrinic acid a,c-diamide synthase: cobB_2 (4535765_03950).
Step 11: Hydrogenobyrinate a,c diamide => Cob(II)yrinate a,c diamide. Hydrogenobyrinate a,c diamide + Cobalt ion + ATP + H2O <=> Cob(II)yrinate a,c diamide + Orthophosphate + ADP + H+ (R05227, EC 6.6.1.2). Catalysed by cobaltochelatase CobN: cobN (4535765_03938).

Heme biosynthesis, plants and bacteria, glutamate => heme (module M00121, partly present)
Step 1: L-Glutamate => L-Glutamyl-tRNA(Glu). tRNA(Glu) + L-Glutamate + ATP <=> L-Glutamyl-tRNA(Glu) + Diphosphate + AMP (R05578, EC 6.1.1.17). Catalysed by glutamyl-tRNA synthetase: gltX_1 (4535765_00341), gltX_2 (4535765_03158).
Step 2: L-Glutamyl-tRNA(Glu) => (S)-4-Amino-5-oxopentanoate. Reaction R04109 (hemA), as in step 1 of module M00926.
Step 3: (S)-4-Amino-5-oxopentanoate => 5-Aminolevulinate. Reaction R02272 (hemL_1, hemL_2), as in step 2 of module M00926.
Step 4: 5-Aminolevulinate => Porphobilinogen. Reaction R00036 (hemB), as in step 3 of module M00926.
Step 5: Porphobilinogen => Hydroxymethylbilane. Reaction R00084 (hemC), as in step 4 of module M00926.
Step 6: Hydroxymethylbilane => Uroporphyrinogen III. Reaction R03165 (4535765_03301, hemD), as in step 5 of module M00926.
Step 7: Uroporphyrinogen III => Coproporphyrinogen III. Reaction R03197 (hemE), as in step 6 of module M00926.
Step 8: Coproporphyrinogen III => Protoporphyrinogen IX. Reaction R03220 or R06895. No gene is listed for this step.
Step 9: Protoporphyrinogen IX => Protoporphyrin. Protoporphyrinogen IX + 3 Oxygen <=> Protoporphyrin + 3 Hydrogen peroxide (R03222, EC 1.3.3.4). Catalysed by protoporphyrinogen/coproporphyrinogen III oxidase: hemY. Alternatively: Protoporphyrinogen IX + 3 Quinone <=> Protoporphyrin + 3 Hydroquinone (R09489, EC 1.3.5.3). Catalysed by menaquinone-dependent protoporphyrinogen oxidase: hemG (4535765_00850).
Step 10: Protoporphyrin => Heme. Protoporphyrin + Fe2+ <=> Heme + 2 H+ (R00310, EC 4.98.1.1). Catalysed by protoporphyrin/coproporphyrin ferrochelatase: hemH.

Further reactions
Cobalt-sirohydrochlorin => Cobalt-factor III. Cobalt-sirohydrochlorin + S-Adenosyl-L-methionine <=> Cobalt-factor III + S-Adenosyl-L-homocysteine (R05808, EC 2.1.1.151). Catalysed by precorrin-2 C20-methyltransferase / precorrin-3B C17-methyltransferase: cobI.
Cobalt-precorrin 4 => Cobalt-precorrin 5A. Cobalt-precorrin 4 + S-Adenosyl-L-methionine <=> Cobalt-precorrin 5A + S-Adenosyl-L-homocysteine (R05810, EC 2.1.1.271). Catalysed by precorrin-4/cobalt-precorrin-4 C11-methyltransferase: cobM.
Cobalt-precorrin 6 => Cobalt-dihydro-precorrin 6. Cobalt-precorrin 6 + NADH + H+ <=> Cobalt-dihydro-precorrin 6 + NAD+ (R05812, EC 1.3.1.106). Catalysed by precorrin-6A/cobalt-precorrin-6A reductase: cobK.
Cobalt-dihydro-precorrin 6 => Cobalt-precorrin 7. Cobalt-dihydro-precorrin 6 + S-Adenosyl-L-methionine <=> Cobalt-precorrin 7 + S-Adenosyl-L-homocysteine + CO2 (R07774, EC 2.1.1.196). Catalysed by precorrin-6B C5,15-methyltransferase / cobalt-precorrin-6B C5,C15-methyltransferase: cobL.
Cobalt-precorrin 7 => Cobalt-precorrin 8. Cobalt-precorrin 7 + S-Adenosyl-L-methionine <=> Cobalt-precorrin 8 + S-Adenosyl-L-homocysteine (R07775, EC 2.1.1.289). Catalysed by precorrin-6B C5,15-methyltransferase / cobalt-precorrin-6B C5,C15-methyltransferase: cobL.
Cobalt-precorrin 8 <=> Cobyrinate (R05814, EC 5.4.99.60). Catalysed by precorrin-8X/cobalt-precorrin-8 methylmutase: cobH.
Cobyrinate => Cob(II)yrinate a,c diamide. Cobyrinate + 2 L-Glutamine + 2 ATP + 2 H2O <=> Cob(II)yrinate a,c diamide + 2 L-Glutamate + 2 ADP + 2 Orthophosphate (R05815, EC 6.3.5.11). Catalysed by cobyrinic acid a,c-diamide synthase: cobB_2.
Cob(I)yrinate a,c diamide => Adenosyl cobyrinate a,c diamide. Cob(I)yrinate a,c diamide + ATP <=> Adenosyl cobyrinate a,c diamide + Triphosphate (R05220, EC 2.5.1.17). Catalysed by cob(I)alamin adenosyltransferase: 4535765_01700; cob(I)alamin adenosyltransferase: btuR.
Uroporphyrinogen I => Coproporphyrinogen I. Uroporphyrinogen I <=> Coproporphyrinogen I + 4 CO2 (R04972, EC 4.1.1.37). Catalysed by uroporphyrinogen decarboxylase: hemE.
Protoporphyrin => Magnesium protoporphyrin. ATP + Protoporphyrin + Magnesium cation + H2O <=> ADP + Orthophosphate + Magnesium protoporphyrin + 2 H+ (R03877, EC 6.6.1.1). Catalysed by magnesium chelatase subunit D: bchI (4535765_03948); magnesium chelatase subunit I: 4535765_01048.
Fe2+ => Fe3+. Oxygen + 4 Fe2+ + 4 H+ <=> 4 Fe3+ + 2 H2O (R00078, EC 1.16.3.1). Catalysed by bacterioferritin: bfr (4535765_04739); bacterioferritin B: ftn (4535765_00154); multicopper oxidase: copA_2 (4535765_00131).
Biliverdin => Bilirubin. Bilirubin + Oxidised coenzyme F420-(gamma-Glu)n <=> Biliverdin + Reduced coenzyme F420-(gamma-Glu)n (R12481, EC 1.3.98.-). Catalysed by F420H(2)-dependent biliverdin reductase: 4535765_03769.
Heme => Heme O. Heme + H2O + trans,trans-Farnesyl diphosphate <=> Heme O + Diphosphate (R07411, EC 2.5.1.141). Catalysed by heme o synthase: cyoE (4535765_02226).
Heme O => Heme A. Heme O + H2O + 2 Acceptor <=> Heme A + 2 Reduced acceptor (R07412, EC 1.17.99.9). Catalysed by heme a synthase: ctaA (4535765_02229).
Heme => Biliverdin + Fe2+. Heme + 6 Reduced ferredoxin + 3 Oxygen + 6 H+ <=> Biliverdin + Fe2+ + CO + 6 Oxidized ferredoxin + 3 H2O (R11579, EC 1.14.15.20). Catalysed by heme oxygenase (biliverdin-producing, ferredoxin): hmuO (4535765_02331).
Heme => Biliverdin-IX-delta + Fe2+. Heme + 3 Reduced acceptor + 3 Oxygen <=> Biliverdin-IX-delta + CO + Fe2+ + 3 Acceptor + 3 H2O (R11816, EC 1.14.99.58). Catalysed by heme oxygenase (biliverdin-IX-beta and delta-forming): 4535765_02394.
Heme => Biliverdin-IX-beta + Fe2+. Heme + 3 Reduced acceptor + 3 Oxygen <=> Biliverdin-IX-beta + CO + Fe2+ + 3 Acceptor + 3 H2O (R11817, EC 1.14.99.58). Catalysed by heme oxygenase (biliverdin-IX-beta and delta-forming): 4535765_02394.
Cob(I)alamin => Cobamide coenzyme. ATP + Cob(I)alamin <=> Triphosphate + Cobamide coenzyme (R01492, EC 2.5.1.17). Catalysed by cob(I)alamin adenosyltransferase: 4535765_01700; cob(I)alamin adenosyltransferase: btuR.
Cobinamide => Adenosyl cobinamide. ATP + Cobinamide <=> Triphosphate + Adenosyl cobinamide (R07268, EC 2.5.1.17). Catalysed by cob(I)alamin adenosyltransferase: 4535765_01700; cob(I)alamin adenosyltransferase: btuR.

Compounds on the reference map, across all species
L-Glutamate; Heme; Glycine; L-Threonine; Cobamide coenzyme; 5-Aminolevulinate; Bilirubin; Biliverdin; Cytochrome c; Cob(II)alamin; Siroheme; Cob(I)alamin; Porphobilinogen; Aquacob(III)alamin; Hydroxymethylbilane; Uroporphyrinogen III; Protoporphyrinogen IX; Hemoglobin; Chlorophyllide; Protoporphyrin; Precorrin 2; Uroporphyrin III; 4,5-Dioxopentanoate; Cyanocobalamin; Protochlorophyllide; L-Glutamyl-tRNA(Glu); Transferrin[Fe(II)]2; Dimethylbenzimidazole; Transferrin[Fe(III)]2; (R)-1-Aminopropan-2-ol; Coproporphyrinogen III; Aminoimidazole ribotide; Magnesium protoporphyrin; (S)-4-Amino-5-oxopentanoate; D-1-Aminopropan-2-ol O-phosphate; Magnesium protoporphyrin monomethyl ester; N1-(5-Phospho-alpha-D-ribosyl)-5,6-dimethylbenzimidazole; Chlorophyll a; Chlorophyll b; Uroporphyrinogen I; Uroporphyrin I; Coproporphyrinogen I; Coproporphyrin I; Coproporphyrin III; Precorrin 3A; Cobyrinate; Cobinamide; alpha-Ribazole; Coenzyme F430; Sirohydrochlorin; Apoferritin; Apotransferrin; Oxyhemoglobin; Myoglobin; Cytochrome a; Catalase; Peroxidase; (3Z)-Phycocyanobilin; Bilirubin beta-diglucuronide; L-Urobilinogen; I-Urobilinogen; D-Urobilinogen; L-Urobilin; Urobilin; D-Urobilin; Pheophytin a; Bacteriopheophytin; (3Z)-Phycoerythrobilin; (3Z)-Phytochromobilin; Precorrin 6Y; Precorrin 6X; Hydrogenobyrinate; Precorrin 3B; Precorrin 4; Precorrin 8X; Precorrin 5; Hydrogenobyrinate a,c diamide; Cob(II)yrinate a,c diamide; Cob(I)yrinate a,c diamide; Adenosyl cobyrinate a,c diamide; Adenosyl cobyrinate hexaamide; Adenosyl cobinamide; Adenosyl cobinamide phosphate; Adenosine-GDP-cobinamide; Bacteriochlorophyll a; Bacteriochlorophyll b; Cobalt-sirohydrochlorin; Cobalt-precorrin 4; Cobalt-precorrin 6; Cobalt-dihydro-precorrin 6; Cobalt-precorrin 8; 15,16-Dihydrobiliverdin; 13(1)-Hydroxy-magnesium-protoporphyrin IX 13-monomethyl ester; 13(1)-Oxo-magnesium-protoporphyrin IX 13-monomethyl ester; Divinylprotochlorophyllide; Divinyl chlorophyllide a; Divinylchlorophyll a; Zn-Bacteriochlorophyll a; L-Threonine O-3-phosphate; Fe2+; Fe3+; Heme A; Heme O; Cobalt-precorrin 5A; Cobalt-precorrin 5B; Cobalt-precorrin 7; 7(1)-Hydroxychlorophyllide a; Chlorophyllide b; Cobalt-factor III; Pheophorbide a; Red chlorophyll catabolite; Pyropheophorbide a; Primary fluorescent chlorophyll catabolite; 7(1)-Hydroxychlorophyll a; 3-Vinylbacteriochlorophyllide a; 3-Hydroxyethylbacteriochlorophyllide a; 3-Hydroxyethylchlorophyllide a; Bacteriochlorophyllide a; Bacteriochlorophyllide b; 8-Ethyl-12-methyl-3-vinylbacteriochlorophyllide d; Bacteriochlorophyllide d; Bacteriochlorophyllide c; Bacteriochlorophyll d; Bacteriochlorophyll c; Ferritin; 5-Oxo-delta-bilirubin; Geranylgeranyl bacteriochlorophyllide a; Fe-coproporphyrin III; 8,12-Diethyl-3-vinylbacteriochlorophyllide d; 12-Ethyl-8-propyl-3-vinylbacteriochlorophyllide d; 12-Ethyl-8-isobutyl-3-vinylbacteriochlorophyllide d; 8-Ethyl-12-methylbacteriochlorophyllide d; 8,12-Diethylbacteriochlorophyllide d; 12-Ethyl-8-propylbacteriochlorophyllide d; 12-Ethyl-8-isobutylbacteriochlorophyllide d; Geranylgeranyl bacteriochlorophyllide b; Nickel-sirohydrochlorin; Nickel-sirohydrochlorin a,c-diamide; 15,17(3)-Seco-F430-17(3)-acid; Bacteriochlorophyllide e; Biliverdin-IX-delta; Biliverdin-IX-beta; 5-Hydroxybenzimidazole; 12,18-Didecarboxysiroheme; Dihydro-heme d1; Heme d1; 5-Methoxybenzimidazole; 5-Methoxy-6-methylbenzimidazole

Modules complete in this genome
Cobalamin biosynthesis, cobyrinate a,c-diamide => cobalamin (M00122)
Siroheme biosynthesis, glutamyl-tRNA => siroheme (M00846)
Heme biosynthesis, bacteria, glutamyl-tRNA => coproporphyrin III => heme (M00926)

Related pathways
Purine metabolism; Alanine, aspartate and glutamate metabolism; Glycine, serine and threonine metabolism; Riboflavin metabolism
